Protein translocation > nucleus > nucleocytoplasmic transport > cargo receptor activities > import karyopherin (IMB1)
Oryza sativa ssp. indica, MapMan bin assignment (PLAZA 5.0)

Identifier: 23.5.1.2.2
Parent bin: Protein translocation > nucleus > nucleocytoplasmic transport > cargo receptor activities

Genes assigned to this bin (3):
- OsR498G0305747000.01
- OsR498G0510613500.01
- OsR498G1221903700.01
